Pseudomonas aeruginosa AR439
============================

Carbohydrate-active enzymes of this genome, by CAZy family (locus or protein name [GenBank protein]).
Taxonomy ID: 287
Lineage: cellular organisms; Bacteria; Pseudomonadati; Pseudomonadota; Gammaproteobacteria; Pseudomonadales; Pseudomonadaceae; Pseudomonas; group; Pseudomonas aeruginosa
Glycoside Hydrolases (GH) in 37 proteins; GlycosylTransferases (GT) in 50 proteins; Polysaccharide Lyases (PL) in 3 proteins; Carbohydrate Esterases (CE) in 4 proteins; Auxiliary Activitys (AA) in 1 proteins; Carbohydrate-Binding Modules (CBM) in 13 proteins

GH3
  CSC26_4888 [AWE98820.1]
  CSC26_2981 [AWF02273.1]
GH13
  CSC26_3498 (TreS) [AWE98955.1]
  CSC26_3538 (fragment) [AWF01876.1]
  CSC26_3497 [AWE97066.1]
  CSC26_3509 (TreY) [AWE97795.1]
GH17+GT2
  CSC26_2393 [AWF02073.1]
GH18+CBM12
  CSC26_3772 (Chic1) [AWF03027.1]
GH19
  CSC26_4353 [AWE98403.1]
  CSC26_6140 [AWF03102.1]
  CSC26_6355 [AWE97289.1]
GH23
  CSC26_5697 [AWF01392.1]
  CSC26_4905 [AWF01580.1]
  CSC26_4742 [AWE99679.1]
GH23+CBM50+CBM50+CBM50
  CSC26_3080 (SafA) [AWF00005.1]
GH37
  CSC26_3893 [AWF01895.1]
GH39
  CSC26_3704 [AWF02198.1]
GH50
  CSC26_2258 (AgaA) (fragment) [AWE98129.1]
  CSC26_2257 (fragment) [AWE97155.1]
GH73
  CSC26_2299 (FlgJ) [AWE96731.1]
GH77
  CSC26_3510 (MalQ) [AWF01863.1]
GH102
  CSC26_2455 [AWF02225.1]
GH103
  CSC26_1583 [AWF01901.1]
  CSC26_2403 [AWE98636.1]
  CSC26_5968 [AWF03015.1]
  CSC26_5960 [AWF01638.1]
GH166+CE21
  CSC26_4950 [AWE98975.1]
GH186
  CSC26_0762 [AWF00711.1]
GHnc
  CSC26_3696 [AWE96721.1]
  CSC26_1858 [AWE97070.1]
  CSC26_1409 [AWE97594.1]
  CSC26_4222 [AWF03000.1]
  CSC26_4844 [AWE99939.1]
  CSC26_5967 [AWF00089.1]
GT1
  CSC26_5397 [AWF02200.1]
GT2
  CSC26_5460 [AWE96870.1]
  CSC26_1801 [AWE97713.1]
  CSC26_0763 [AWE99582.1]
  CSC26_7012 [AWE96061.1]
  CSC26_1037 [AWF00243.1]
  CSC26_2536 (fragment) [AWF00717.1]
  CSC26_0844 [AWF01857.1]
  CSC26_3700 [AWF02250.1]
  CSC26_2221 [AWF01992.1]
  CSC26_5473 [AWE96848.1]
  CSC26_2356 [AWF01738.1]
GT2+GT2
  CSC26_2310 [AWF00788.1]
GT4
  CSC26_5112 [AWF00262.1]
  CSC26_2537 [AWF02332.1]
  CSC26_3705 [AWF02785.1]
  CSC26_2045 [AWF00417.1]
  CSC26_5042 [AWF00708.1]
  CSC26_0358 [AWF02149.1]
  CSC26_0357 [AWE98933.1]
  CSC26_2531 [AWF00725.1]
  CSC26_5041 [AWF03065.1]
  CSC26_3703 [AWE96545.1]
  CSC26_2535 [AWE97687.1]
  CSC26_1720 [AWE99497.1]
  CSC26_0350 [AWE96397.1]
  CSC26_4945 [AWF01365.1]
  CSC26_3706 [AWE99529.1]
  CSC26_0359 [AWE98827.1]
  CSC26_0840 [AWF02755.1]
  CSC26_0834 [AWE98034.1]
  CSC26_7014 [AWE96063.1]
  CSC26_0351 [AWE97530.1]
GT5
  CSC26_3512 (GlgA) [AWF00268.1]
GT9
  CSC26_0832 (RfaF) (fragment) [AWE98900.1]
  CSC26_0833 (RfaC) [AWE97478.1]
  CSC26_2005 [AWE98046.1]
GT19
  CSC26_5568 (LpxB) [AWE97126.1]
GT28
  CSC26_1615 (MurG) [AWF00404.1]
GT30
  CSC26_0858 [AWF00911.1]
GT35
  CSC26_3488 (GlgP) [AWF00384.1]
GT51
  CSC26_1167 (MrcB) [AWF01716.1]
  CSC26_0796 [AWF01276.1]
  CSC26_6674 (MtgA) [AWE98605.1]
GT83
  CSC26_5476 [AWE99435.1]
GT104
  CSC26_4727 [AWF02638.1]
GT119
  CSC26_1614 (FtsW) [AWE98877.1]
  CSC26_5969 (MrdB) [AWF01475.1]
GT121
  CSC26_0845 [AWE99079.1]
PL5
  CSC26_5466 (AlgL) [AWF00709.1]
PL7
  CSC26_2397 [AWE97181.1]
  CSC26_3043 [AWE96780.1]
CE4
  CSC26_2671 [AWF02248.1]
CE9
  CSC26_5690 (NagA) [AWF02370.1]
CE11
  CSC26_1621 (LpxC) [AWF02849.1]
AA10+CBM73
  CSC26_2055 [AWF01928.1]
CBM48+GH13
  CSC26_3507 (GlgX) [AWF03165.1]
  CSC26_3499 (GlgB) [AWE99981.1]
  CSC26_3511 (TreZ) [AWE99829.1]
CBM50
  CSC26_0904 [AWF00838.1]
  CSC26_0929 [AWE97406.1]
  CSC26_5548 [AWE96783.1]
  CSC26_0188 [AWE97781.1]
  CSC26_0650 [AWE96498.1]
CBMnc+CBM22
  CSC26_4647 [AWF01911.1]